A KEGG organism pathway
Organism: Catellatospora sp. IY07-71 (Prokaryotes > Bacteria > Actinomycetota > Catellatospora)
The steps and any description are KEGG's general ones. This genome's genes are matched to them by orthology.

[Genes]
* nth (CS0771_10920): endonuclease III [K10773; EC 3.2.2.-, 4.2.99.18]
* ung (CS0771_05830): uracil-DNA glycosylase [K03648; EC 3.2.2.27]
* CS0771_10380: adenine glycosylase [K03575; EC 3.2.2.31]
* CS0771_37450: putative 3-methyladenine DNA glycosylase [K03652; EC 3.2.2.21]
* CS0771_11660: formamidopyrimidine-DNA glycosylase [K10563; EC 3.2.2.23, 4.2.99.18]
* mutM (CS0771_23310): formamidopyrimidine-DNA glycosylase [K10563; EC 3.2.2.23, 4.2.99.18]
* nei_1 (CS0771_03880): putative endonuclease 8 2 [K05522; EC 3.2.2.-, 4.2.99.18]
* nei_2 (CS0771_38120): endonuclease VIII [K05522; EC 3.2.2.-, 4.2.99.18]
* CS0771_19240: DNA-3-methyladenine glycosylase [K13529; EC 3.2.2.21]
* CS0771_08300: DNA-3-methyladenine glycosylase I [K01246; EC 3.2.2.20]
* CS0771_05420: uracil-DNA glycosylase [K21929; EC 3.2.2.27]
* CS0771_39780: uracil-DNA glycosylase [K21929; EC 3.2.2.27]
* xthA (CS0771_33350): exodeoxyribonuclease III [K01142; EC 3.1.11.2]
* nfo_2 (CS0771_74060): putative endonuclease 4 [K01151; EC 3.1.21.2]
* nfo_1 (CS0771_13360): deoxyribonuclease IV [K01151; EC 3.1.21.2]
* CS0771_72580: DNA polymerase I [K02335; EC 2.7.7.7]
* ligA (CS0771_22420): DNA ligase [K01972; EC 6.5.1.2]

Name of this pathway: Base excision repair - Catellatospora sp. IY07-71
KEGG pathway cati03410
Class: Genetic Information Processing > Replication and repair
